Pathway: Virion - Herpesvirus - Pogona vitticeps (central bearded dragon)
KEGG pathway pvt03266
Organism: Pogona vitticeps (central bearded dragon) (Eukaryotes > Animals > Reptiles > Squamata)
The steps and any description are KEGG's general ones. This genome's genes are matched to them by orthology.
Class: Genetic Information Processing > Information processing in viruses

Genes
IDE (110073578): insulin-degrading enzyme isoform X1 [K01408; EC 3.4.24.56]
TNFRSF14 (110088235): tumor necrosis factor receptor superfamily member 14 isoform X1 [K05152]
NECTIN1 (110078491): nectin-1 isoform X1 [K06081]
ITGA5 (110071758): integrin alpha-5 [K06484]
ITGB3 (110081384): integrin beta-3 [K06493]
NECTIN2 (110089453): nectin-2 [K06531]
IGF2R (110087416): cation-independent mannose-6-phosphate receptor isoform X1 [K06564]
110077413: paired immunoglobulin-like type 2 receptor [K15411]
